A KEGG organism pathway
Organism: Perognathus longimembris pacificus (Pacific pocket mouse) (Eukaryotes > Animals > Mammals > Rodents)
Projected from a reference pathway through KEGG orthologs, so not all of it need apply to this organism.

## Interactions and regulation (reference wiring, genes placed by orthology)
Key: -> activation, -| inhibition, => induced expression, =| repressed expression, --- binding, -+- dissociation, ..> indirect effect, -/- lost interaction, ... state change.
Egf -> Egfr
Egfr -> Plcg1/Plcg2; Stat5b/125366352 [STAT5A]; Crkl/Crk; Shc1 group (Shc1, Shc2, Shc3, Shc4) (phosphorylation)
Egfr -> Src; Grb2
Plcg1/Plcg2 is linked to Camk2a group (Camk2a, Camk2d, Camk2g, Camk2b, 125345128 [CAMK2]) via D-myo-Inositol 1,4,5-trisphosphate
Plcg1/Plcg2 is linked to Prkca/Prkcb/Prkcg via Diacylglycerol
Src -> Ptk2 (phosphorylation)
Crkl/Crk -> Abl1/Abl2
Shc1 group -> Grb2
Grb2 -> Sos1/Sos2
Sos1/Sos2 -> Hras/Kras/Nras
Hras/Kras/Nras -> Braf/Raf1/Araf
Braf/Raf1/Araf -> Map2k1/Map2k2 (phosphorylation)
Map2k1/Map2k2 -> Mapk3/Mapk1 (phosphorylation)
Mapk3/Mapk1 -> Myc; Elk1 (phosphorylation)
Grb2 -> Gab1
Gab1 -> Pik3cb group (Pik3cb, Pik3ca, Pik3cd, Pik3r2, Pik3r3, Pik3r1)
Pik3cb group is linked to Akt2 group (Akt2, Akt3, Akt1, 125363440 [AKT]) via Phosphatidylinositol-3,4,5-trisphosphate
Akt2 group -> Mtor (phosphorylation)
Akt2 group -| Bad; Gsk3b; Cdkn1b; Cdkn1a (phosphorylation)
Mtor -> Rps6kb2/Rps6kb1 (phosphorylation)
Mtor -| Eif4ebp1/125356602 [EIF4EBP1]/125367676 [EIF4EBP1] (phosphorylation)
Egfr -> Plcg1/Plcg2; Cbl/Cblb; Stat5b/125366352 [STAT5A]; Crkl/Crk (phosphorylation)
Egfr -> Src; Grb2
Egfr ..> Nck1/Nck2
Nck1/Nck2 -> Pak1 group (Pak1, Pak2, Pak3, Pak4, Pak5, Pak6)
Pak1 group ..> Map2k4/Map2k7
Map2k4/Map2k7 -> Mapk9/Mapk8/Mapk10 (phosphorylation)
Mapk9/Mapk8/Mapk10 -> Jun; Elk1 (phosphorylation)
Tgfa -> Egfr
Areg -> Egfr
Btc -> Egfr; Erbb4
Erbb4 -> Shc1 group (phosphorylation)
Erbb4 -> Grb2; Pik3cb group
Erbb4 -> Stat5b/125366352 [STAT5A] (phosphorylation)
Hbegf -> Egfr; Erbb4
Ereg -> Egfr; Erbb4
Erbb2 -> Shc1 group (phosphorylation)
Erbb2 -> Grb2
Nrg1 -> Erbb3; Erbb4
Erbb3 -> Pik3cb group
Nrg2 -> Erbb3; Erbb4
the complex of Erbb3 + Erbb2 -> Shc1 group (phosphorylation)
the complex of Erbb3 + Erbb2 -> Grb2
Nrg3 -> Erbb4
the complex of Erbb4 + Erbb2 -> Shc1 group (phosphorylation)
the complex of Erbb4 + Erbb2 -> Grb2; Pik3cb group

## Genes
Prkcg (125338673): protein kinase C gamma type [K19663; EC 2.7.11.13]
Akt2 (125338979): RAC-beta serine/threonine-protein kinase [K04456; EC 2.7.11.1]
Eif4ebp1 (125339287): eukaryotic translation initiation factor 4E-binding protein 1 [K07205]
Nrg1 (125339441): pro-neuregulin-1, membrane-bound isoform isoform X1 [K05455]
Hbegf (125339828): proheparin-binding EGF-like growth factor [K08523]
Camk2a (125340006): LOW QUALITY PROTEIN: calcium/calmodulin-dependent protein kinase type II subunit alpha [K04515; EC 2.7.11.17]
Nrg2 (125340055): pro-neuregulin-2, membrane-bound isoform isoform X1 [K05456]
Map2k1 (125340362): dual specificity mitogen-activated protein kinase kinase 1 [K04368; EC 2.7.12.2]
Shc4 (125340436): SHC-transforming protein 4 [K17449]
Prkcb (125340531): protein kinase C beta type isoform X1 [K19662; EC 2.7.11.13]
Pak6 (125340766): serine/threonine-protein kinase PAK 6 [K05735; EC 2.7.11.1]
Mapk3 (125340801): mitogen-activated protein kinase 3 [K04371; EC 2.7.11.24]
Camk2d (125341471): calcium/calmodulin-dependent protein kinase type II subunit delta isoform X1 [K04515; EC 2.7.11.17]
Egf (125341585): pro-epidermal growth factor isoform X1 [K04357]
Gab1 (125341644): GRB2-associated-binding protein 1 isoform X1 [K09593]
Mapk9 (125341845): mitogen-activated protein kinase 9 isoform X1 [K04440; EC 2.7.11.24]
Pik3cb (125342393): phosphatidylinositol 4,5-bisphosphate 3-kinase catalytic subunit beta isoform [K00922; EC 2.7.1.153]
Nck1 (125342670): cytoplasmic protein NCK1 isoform X1 [K07365]
Cdkn1b (125342836): cyclin-dependent kinase inhibitor 1B [K06624]
Kras (125342925): GTPase KRas isoform X1 [K07827]
Araf (125343344): serine/threonine-protein kinase A-Raf [K08845; EC 2.7.11.1]
Elk1 (125343348): ETS domain-containing protein Elk-1 isoform X1 [K04375]
Pak3 (125343376): serine/threonine-protein kinase PAK 3 [K05733; EC 2.7.11.1]
125345128: calcium/calmodulin-dependent protein kinase (CaM kinase) II [K04515; EC 2.7.11.17]
Camk2g (125346474): calcium/calmodulin-dependent protein kinase type II subunit gamma isoform X1 [K04515; EC 2.7.11.17]
Nrg3 (125346524): pro-neuregulin-3, membrane-bound isoform isoform X1 [K05457]
Mapk8 (125346549): mitogen-activated protein kinase 8 isoform X1 [K04440; EC 2.7.11.24]
Camk2b (125346610): calcium/calmodulin-dependent protein kinase type II subunit beta isoform X1 [K04515; EC 2.7.11.17]
Egfr (125346757): epidermal growth factor receptor isoform X1 [K04361; EC 2.7.10.1]
Braf (125347225): serine/threonine-protein kinase B-raf isoform X1 [K04365; EC 2.7.11.1]
Shc2 (125347922): SHC-transforming protein 2 [K17447]
Map2k2 (125348606): dual specificity mitogen-activated protein kinase kinase 2 [K04369; EC 2.7.12.2]
Map2k7 (125348683): dual specificity mitogen-activated protein kinase kinase 7 isoform X1 [K04431; EC 2.7.12.2]
Pik3r2 (125348916): phosphatidylinositol 3-kinase regulatory subunit beta [K02649]
Mapk1 (125349325): mitogen-activated protein kinase 1 [K04371; EC 2.7.11.24]
Crkl (125349344): crk-like protein [K04438]
Cbl (125349649): E3 ubiquitin-protein ligase CBL [K04707; EC 2.3.2.27]
Erbb4 (125350336): receptor tyrosine-protein kinase erbB-4 isoform X1 [K05085; EC 2.7.10.1]
Abl1 (125350456): tyrosine-protein kinase ABL1 isoform X1 [K06619; EC 2.7.10.2]
Cblb (125351651): E3 ubiquitin-protein ligase CBL-B isoform X1 [K22517; EC 2.3.2.27]
Gsk3b (125351736): glycogen synthase kinase-3 beta isoform X1 [K03083; EC 2.7.11.26]
Pak2 (125351829): serine/threonine-protein kinase PAK 2 [K04410; EC 2.7.11.1]
Pik3ca (125351954): phosphatidylinositol 4,5-bisphosphate 3-kinase catalytic subunit alpha isoform [K00922; EC 2.7.1.153]
Pak5 (125352322): serine/threonine-protein kinase PAK 5 [K05736; EC 2.7.11.1]
Cdkn1a (125352645): cyclin-dependent kinase inhibitor 1 [K06625]
Src (125353459): proto-oncogene tyrosine-protein kinase Src [K05704; EC 2.7.10.2]
Plcg1 (125353663): 1-phosphatidylinositol 4,5-bisphosphate phosphodiesterase gamma-1 isoform X1 [K01116; EC 3.1.4.11]
Pik3cd (125354550): LOW QUALITY PROTEIN: phosphatidylinositol 4,5-bisphosphate 3-kinase catalytic subunit delta isoform [K00922; EC 2.7.1.153]
Mtor (125354571): serine/threonine-protein kinase mTOR [K07203; EC 2.7.11.1]
Pik3r3 (125355095): phosphatidylinositol 3-kinase regulatory subunit gamma [K02649]
Jun (125355221): transcription factor Jun [K04448]
Nras (125355453): GTPase NRas [K07828]
Shc3 (125355540): SHC-transforming protein 3 [K17448]
Nck2 (125356133): cytoplasmic protein NCK2 [K19862]
Sos1 (125356532): son of sevenless homolog 1 isoform X1 [K03099]
125356602: eukaryotic translation initiation factor 4E binding protein 1 [K07205]
Tgfa (125356867): protransforming growth factor alpha isoform X1 [K08774]
Plcg2 (125357867): LOW QUALITY PROTEIN: 1-phosphatidylinositol 4,5-bisphosphate phosphodiesterase gamma-2 [K05859; EC 3.1.4.11]
Raf1 (125358819): RAF proto-oncogene serine/threonine-protein kinase isoform X1 [K04366; EC 2.7.11.1]
Abl2 (125358987): tyrosine-protein kinase ABL2 isoform X1 [K08887; EC 2.7.10.2]
Akt3 (125359645): RAC-gamma serine/threonine-protein kinase isoform X1 [K04456; EC 2.7.11.1]
Shc1 (125360001): SHC-transforming protein 1 isoform X1 [K06279]
Ptk2 (125360764): focal adhesion kinase 1 isoform X1 [K05725; EC 2.7.10.2]
Myc (125360808): myc proto-oncogene protein [K04377]
Rps6kb2 (125361319): ribosomal protein S6 kinase beta-2 isoform X1 [K04688; EC 2.7.11.1]
Hras (125362333): GTPase HRas isoform X1 [K02833]
Bad (125362685): bcl2-associated agonist of cell death isoform X1 [K02158]
Pak1 (125362735): serine/threonine-protein kinase PAK 1 [K04409; EC 2.7.11.1]
Erbb3 (125363113): receptor tyrosine-protein kinase erbB-3 [K05084; EC 2.7.10.1]
Sos2 (125363420): son of sevenless homolog 2 isoform X1 [K03099]
125363440: RAC serine/threonine-protein kinase [K04456; EC 2.7.11.1]
Akt1 (125363452): RAC-alpha serine/threonine-protein kinase [K04456; EC 2.7.11.1]
Areg (125364638): amphiregulin [K09782]
Ereg (125364700): proepiregulin [K09784]
Mapk10 (125364712): mitogen-activated protein kinase 10 isoform X1 [K04440; EC 2.7.11.24]
Btc (125364998): probetacellulin [K09783]
Stat5b (125365131): signal transducer and activator of transcription 5B isoform X1 [K11224]
Erbb2 (125365164): receptor tyrosine-protein kinase erbB-2 isoform X1 [K05083; EC 2.7.10.1]
Crk (125365521): adapter molecule crk isoform X1 [K04438]
Grb2 (125365698): growth factor receptor-bound protein 2 isoform X1 [K04364]
125366352: signal transducer and activator of transcription 5A [K11223]
Prkca (125366443): LOW QUALITY PROTEIN: protein kinase C alpha type [K02677; EC 2.7.11.13]
Map2k4 (125366471): dual specificity mitogen-activated protein kinase kinase 4 isoform X1 [K04430; EC 2.7.12.2]
Rps6kb1 (125366566): ribosomal protein S6 kinase beta-1 isoform X1 [K04688; EC 2.7.11.1]
125367676: eukaryotic translation initiation factor 4E binding protein 1 [K07205]
Pik3r1 (125367817): phosphatidylinositol 3-kinase regulatory subunit alpha isoform X1 [K02649]
Pak4 (125368462): serine/threonine-protein kinase PAK 4 isoform X1 [K05734; EC 2.7.11.1]

## Compounds on the reference map, across all species
Calcium cation; Diacylglycerol; D-myo-Inositol 1,4,5-trisphosphate; Phosphatidylinositol-3,4,5-trisphosphate

The pathway described above: ErbB signaling pathway - Perognathus longimembris pacificus (Pacific pocket mouse)
KEGG pathway plop04012
Class: Environmental Information Processing > Signal transduction

The ErbB family of receptor tyrosine kinases (RTKs) couples binding of extracellular growth factor ligands to intracellular signaling pathways regulating diverse biologic responses, including proliferation, differentiation, cell motility, and survival. Ligand binding to the four closely related members of this RTK family -epidermal growth factor receptor (EGFR, also known as ErbB-1 or HER1), ErbB-2 (HER2), ErbB-3 (HER3), and ErbB-4 (HER4)-induces the formation of receptor homo- and heterodimers and the activation of the intrinsic kinase domain, resulting in phosphorylation on specific tyrosine residues (pY) within the cytoplasmic tail. Signaling effectors containing binding pockets for pY-containing peptides are recruited to activated receptors and induce the various signaling pathways. The Shc- and/or Grb2-activated mitogen-activated protein kinase (MAPK) pathway is a common target downstream of all ErbB receptors. Similarly, the phosphatidylinositol-3-kinase (PI-3K) pathway is directly or indirectly activated by most ErbBs. Several cytoplasmic docking proteins appear to be recruited by specific ErbB receptors and less exploited by others. These include the adaptors Crk, Nck, the phospholipase C gamma (PLCgamma), the intracellular tyrosine kinase Src, or the Cbl E3 ubiquitin protein ligase.

## Related pathways
MAPK signaling pathway; Calcium signaling pathway; Cell cycle; mTOR signaling pathway; PI3K-Akt signaling pathway; Pancreatic cancer; Endometrial cancer; Glioma; Non-small cell lung cancer
